Terpenoid backbone biosynthesis in Peptostreptococcus russellii Calf135
Subsystem of AGORA2 Peptostreptococcus russellii Calf135, a genome-scale metabolic model of Peptostreptococcus russellii Calf135, version 2.01. It holds 14 reactions and 10 genes.
Reactions are grouped by the subsystem they have in other AGORA2 strains.

1. 1-deoxy-D-xylulose 5-phosphate synthase (DXPS), EC 4.1.3.37
   Glyceraldehyde 3-phosphate + proton + Pyruvate → Carbon dioxide + 1-deoxy-D-xylulose 5-phosphate  (cytoplasm)
   Genes: BMY82_RS00325

2. 1-deoxy-D-xylulose reductoisomerase, reversible (DXPRIr), EC 1.1.1.267
   1-deoxy-D-xylulose 5-phosphate + proton + Nicotinamide adenine dinucleotide phosphate - reduced ⇌ 2-C-methyl-D-erythritol 4-phosphate + Nicotinamide adenine dinucleotide phosphate  (cytoplasm)
   Genes: BMY82_RS05820

3. 2-C-methyl-D-erythritol 4-phosphate cytidylyltransferase (MEPCT), EC 2.7.7.60
   2-C-methyl-D-erythritol 4-phosphate + CTP + proton → 4-(cytidine 5-diphospho)-2-C-methyl-D-erythritol + Diphosphate  (cytoplasm)
   Genes: BMY82_RS08120

4. 4-(cytidine 5-diphospho)-2-C-methyl-D-erythritol kinase (CDPMEK), EC 2.7.1.148
   4-(cytidine 5-diphospho)-2-C-methyl-D-erythritol + ATP → 2-phospho-4-(cytidine 5-diphospho)-2-C-methyl-D-erythritol + ADP + proton  (cytoplasm)
   Genes: BMY82_RS07560

5. 2-C-methyl-D-erythritol 2,4-cyclodiphosphate synthase (MECDPS), EC 4.6.1.12
   2-phospho-4-(cytidine 5-diphospho)-2-C-methyl-D-erythritol → 2-C-methyl-D-erythritol 2,4-cyclodiphosphate + CMP  (cytoplasm)
   Genes: BMY82_RS08125

6. 2C-methyl-D-erythritol 2,4 cyclodiphosphate dehydratase (MECDPDH2), EC 1.17.7.1
   2-C-methyl-D-erythritol 2,4-cyclodiphosphate + Nicotinamide adenine dinucleotide - reduced → 1-hydroxy-2-methyl-2-(E)-butenyl 4-diphosphate + Water + Nicotinamide adenine dinucleotide  (cytoplasm)
   Genes: BMY82_RS05810

7. 1-hydroxy-2-methyl-2-(E)-butenyl 4-diphosphate reductase (dmpp) (DMPPS), EC 1.17.1.2
   1-hydroxy-2-methyl-2-(E)-butenyl 4-diphosphate + proton + Nicotinamide adenine dinucleotide - reduced → Dimethylallyl diphosphate + Water + Nicotinamide adenine dinucleotide  (cytoplasm)
   Genes: BMY82_RS05985

8. 4-hydroxy-3-methylbut-2-enyl diphosphate reductase (NADP), reversible (DMPPS2r), EC 1.17.1.2
   1-hydroxy-2-methyl-2-(E)-butenyl 4-diphosphate + proton + Nicotinamide adenine dinucleotide phosphate - reduced ⇌ Dimethylallyl diphosphate + Water + Nicotinamide adenine dinucleotide phosphate  (cytoplasm)
   Genes: BMY82_RS05985

9. 1-hydroxy-2-methyl-2-(E)-butenyl 4-diphosphate reductase (ipdp) (IPDPS), EC 1.17.1.2
   1-hydroxy-2-methyl-2-(E)-butenyl 4-diphosphate + proton + Nicotinamide adenine dinucleotide - reduced → Water + Isopentenyl diphosphate + Nicotinamide adenine dinucleotide  (cytoplasm)
   Genes: BMY82_RS05985

10. geranylgeranyltranstransferase (GGTT), EC 2.5.1.81
   2-trans,6-trans,10-trans-geranylgeranyl diphosphate(3-) + Isopentenyl diphosphate → all-trans-Pentaprenyl diphosphate + Diphosphate  (cytoplasm)
   Genes: BMY82_RS02635 or BMY82_RS03315 or BMY82_RS01890

11. trans-pentaprenyltranstransferase (PPTT), EC 2.5.1.90
   Isopentenyl diphosphate + all-trans-Pentaprenyl diphosphate → all-trans-Hexaprenyl diphosphate + Diphosphate  (cytoplasm)
   Genes: BMY82_RS02635 or BMY82_RS03315 or BMY82_RS01890

12. trans-hexaprenyltranstransferase (HEXTT), EC 2.5.1.30
   all-trans-Hexaprenyl diphosphate + Isopentenyl diphosphate → all-trans-Heptaprenyl diphosphate + Diphosphate  (cytoplasm)
   Genes: BMY82_RS02635 and (BMY82_RS03315 or BMY82_RS01890)

13. all-trans-Heptaprenyltransferase (HETT), EC 2.5.1.90
   all-trans-Heptaprenyl diphosphate + Isopentenyl diphosphate → all-trans-Octaprenyl diphosphate + Diphosphate  (cytoplasm)

14. isopentenyl-diphosphateNAD(P)+ oxidoreductase (IPDPS2), EC 1.17.1.2
   1-hydroxy-2-methyl-2-(E)-butenyl 4-diphosphate + proton + Nicotinamide adenine dinucleotide phosphate - reduced → Water + Isopentenyl diphosphate + Nicotinamide adenine dinucleotide phosphate  (cytoplasm)
   Genes: BMY82_RS05985